Organism: Chenopodium quinoa
Source: MapMan bin assignment (PLAZA 5.0)

Genes assigned to this bin (2):
- AUR62011952
- AUR62032265

MapMan bin: RNA biosynthesis > RNA polymerase II-dependent transcription > transcription co-activation > SAGA complex > HAT histone acetyltransferase module > component GCN5/ADA4
Identifier: 15.3.4.3.1.1
Parent bin: RNA biosynthesis > RNA polymerase II-dependent transcription > transcription co-activation > SAGA complex > HAT histone acetyltransferase module
